Pathway: Glutathione metabolism - Caenibius sp. WL
KEGG pathway caen00480
Organism: Caenibius sp. WL (Prokaryotes > Bacteria > Alphaproteobacteria > Caenibius)
Derived from the reference map by orthology, which does not show that the pathway is active here.
Only part of this genome's gene assignments is listed here.
Class: Metabolism > Metabolism of other amino acids

Glutathione biosynthesis, glutamate => glutathione (module M00118, complete in this genome)
1) L-Glutamate => gamma-L-Glutamyl-L-cysteine. ATP + L-Glutamate + L-Cysteine <=> ADP + Orthophosphate + gamma-L-Glutamyl-L-cysteine (R00894, EC 6.3.2.2). Catalysed by glutamate---cysteine ligase: K5X80_12000.
2) gamma-L-Glutamyl-L-cysteine => Glutathione. ATP + gamma-L-Glutamyl-L-cysteine + Glycine <=> ADP + Orthophosphate + Glutathione (R00497, EC 6.3.2.3). Catalysed by glutathione synthase: gshB (K5X80_10415).

Further reactions
* NADPH + Glutathione disulfide => NADP+ + Glutathione. 2 Glutathione + NADP+ <=> Glutathione disulfide + NADPH + H+ (R00115, EC 1.8.1.7). Catalysed by glutathione reductase (NADPH): gorA (K5X80_11465).
* Glutathione => Glutathione disulfide. Hydrogen peroxide + 2 Glutathione <=> Glutathione disulfide + 2 H2O (R00274, EC 1.11.1.9). Catalysed by glutathione peroxidase: K5X80_06135, K5X80_09445.
* Glutathione => Cys-Gly + L-Glutamate. Glutathione + H2O <=> Cys-Gly + L-Glutamate (R00494, EC 3.4.19.13). Catalysed by gamma-glutamyltranspeptidase / glutathione hydrolase: ggt (K5X80_02460).
* Cys-Gly => Glycine + L-Cysteine. Cys-Gly + H2O <=> L-Cysteine + Glycine (R00899, EC 3.4.11.1, 3.4.11.2). Catalysed by leucyl aminopeptidase: K5X80_06815, K5X80_15235; aminopeptidase N: pepN (K5X80_01885).
* Glutathione + L-Amino acid => (5-L-Glutamyl)-L-amino acid + Cys-Gly. Glutathione + L-Amino acid <=> Cys-Gly + (5-L-Glutamyl)-L-amino acid (R01262, EC 2.3.2.2). Catalysed by gamma-glutamyltranspeptidase / glutathione hydrolase: ggt.
* RX + Glutathione => R-S-Glutathione. RX + Glutathione <=> Halide + R-S-Glutathione (R03522, EC 2.5.1.18). Catalysed by glutathione S-transferase: K5X80_00045, gstA (K5X80_00855), K5X80_02140, K5X80_03390, K5X80_04905, K5X80_07385, K5X80_07400, K5X80_07415.
* R-S-Glutathione => R-S-Cysteinylglycine + L-Glutamate. R-S-Glutathione + H2O <=> R-S-Cysteinylglycine + L-Glutamate (R03916, EC 2.3.2.2). Catalysed by gamma-glutamyltranspeptidase / glutathione hydrolase: ggt.
* R-S-Cysteinylglycine => S-Substituted L-cysteine + Glycine. R-S-Cysteinylglycine + H2O <=> S-Substituted L-cysteine + Glycine (R04951, EC 3.4.11.1, 3.4.11.2). Catalysed by leucyl aminopeptidase: K5X80_06815, K5X80_15235; aminopeptidase N: pepN.
* Glutathione => Glutathione disulfide. 2 Glutathione + ROOH <=> Glutathione disulfide + H2O + ROH (R12578, EC 1.11.1.27). Catalysed by glutaredoxin/glutathione-dependent peroxiredoxin: K5X80_11340.
* NADP+ => NADPH. Isocitrate + NADP+ <=> 2-Oxoglutarate + CO2 + NADPH + H+ (R00267, EC 1.1.1.42). Catalysed by isocitrate dehydrogenase: K5X80_08495.
* L-Ornithine => Putrescine. L-Ornithine <=> Putrescine + CO2 (R00670, EC 4.1.1.17). Catalysed by ornithine decarboxylase: K5X80_11525.

Modules complete in this genome
* Glutathione biosynthesis, glutamate => glutathione (M00118)
